# Vancomycin resistance - Dactylosporangium aurantiacum
KEGG pathway daur01502
Organism: Dactylosporangium aurantiacum (Prokaryotes > Bacteria > Actinomycetota > Dactylosporangium)
The steps and any description are KEGG's general ones. This genome's genes are matched to them by orthology.
Class: Human Diseases > Drug resistance: antimicrobial

[Interactions and regulation (reference wiring, genes placed by orthology)]
  Vancomycin is linked to Daura_13335 [vanSAc] (relation type not given).
  Daura_13335 [vanSAc] activates Daura_13340 [vanRAc] by phosphorylation.

[Genes]
  Daura_13335: HAMP domain-containing histidine kinase [K18351; EC 2.7.13.3]
  Daura_13340: response regulator transcription factor [K18352]
  Daura_07530: D-alanine--D-alanine ligase [K01921; EC 6.3.2.4]
  Daura_41855: D-alanine--D-alanine ligase [K01921; EC 6.3.2.4]
  alr (Daura_41860): alanine racemase [K01775; EC 5.1.1.1]
  Daura_47845: alanine racemase [K01775; EC 5.1.1.1]
  murF (Daura_42625): UDP-N-acetylmuramoyl-tripeptide--D-alanyl-D-alanine ligase [K01929; EC 6.3.2.10]
  mraY (Daura_42620): phospho-N-acetylmuramoyl-pentapeptide-transferase [K01000; EC 2.7.8.13]
  murG (Daura_42610): undecaprenyldiphospho-muramoylpentapeptide beta-N-acetylglucosaminyltransferase [K02563; EC 2.4.1.227]
